# Methane metabolism - Novosphingobium sp. PP1Y
KEGG pathway npp00680
Organism: Novosphingobium sp. PP1Y (Prokaryotes > Bacteria > Alphaproteobacteria > Novosphingobium)
The steps and any description are KEGG's general ones. This genome's genes are matched to them by orthology.
Class: Metabolism > Energy metabolism

Serine biosynthesis, glycerate-3P => serine (module M00020, complete in this genome):
Step 1: 3-Phospho-D-glycerate => 3-Phosphonooxypyruvate. 3-Phospho-D-glycerate + NAD+ <=> 3-Phosphonooxypyruvate + NADH + H+ (R01513, EC 1.1.1.95). Catalysed by D-3-phosphoglycerate dehydrogenase / 2-oxoglutarate reductase: PP1Y_AT19494.
Step 2: 3-Phosphonooxypyruvate => O-Phospho-L-serine. O-Phospho-L-serine + 2-Oxoglutarate <=> 3-Phosphonooxypyruvate + L-Glutamate (R04173, EC 2.6.1.52). Catalysed by phosphoserine aminotransferase: PP1Y_AT19485.
Step 3: O-Phospho-L-serine => L-Serine. O-Phospho-L-serine + H2O <=> L-Serine + Orthophosphate (R00582, EC 3.1.3.3). Catalysed by phosphoserine phosphatase: PP1Y_AT24704.

Further reactions:
  Glycine => L-Serine. 5,10-Methylenetetrahydrofolate + Glycine + H2O <=> Tetrahydrofolate + L-Serine (R00945, EC 2.1.2.1). Catalysed by glycine hydroxymethyltransferase: PP1Y_AT24830.
  2-Phospho-D-glycerate <=> Phosphoenolpyruvate. 2-Phospho-D-glycerate <=> Phosphoenolpyruvate + H2O (R00658, EC 4.2.1.11). Catalysed by enolase 1/2/3: PP1Y_AT24969.
  Phosphoenolpyruvate => Oxaloacetate. Orthophosphate + Oxaloacetate <=> H2O + Phosphoenolpyruvate + CO2 (R00345, EC 4.1.1.31). Catalysed by phosphoenolpyruvate carboxylase: PP1Y_AT6901.
  Oxaloacetate => (S)-Malate. (S)-Malate + NAD+ <=> Oxaloacetate + NADH + H+ (R00342, EC 1.1.1.37). Catalysed by malate dehydrogenase: PP1Y_AT17313.
  Acetate <=> Acetyl phosphate. ATP + Acetate <=> ADP + Acetyl phosphate (R00315, EC 2.7.2.1). Catalysed by acetate kinase: PP1Y_AT23638.
  Acetate <=> Acetyl-CoA. ATP + Acetate + CoA <=> AMP + Diphosphate + Acetyl-CoA (R00235, EC 6.2.1.1). Catalysed by acetyl-CoA synthetase: PP1Y_AT25829.
  (2R)-3-Sulfolactate => 3-Sulfopyruvate. (2R)-3-Sulfolactate + NAD+ <=> 3-Sulfopyruvate + NADH + H+ (R07136, EC 1.1.1.37). Catalysed by malate dehydrogenase: PP1Y_AT17313.
  Glycerone phosphate <=> D-Fructose 1,6-bisphosphate. D-Fructose 1,6-bisphosphate <=> Glycerone phosphate + D-Glyceraldehyde 3-phosphate (R01068, EC 4.1.2.13). Catalysed by fructose-bisphosphate aldolase, class I: PP1Y_AT28733.
  D-Fructose 1,6-bisphosphate => D-Fructose 6-phosphate. D-Fructose 1,6-bisphosphate + H2O <=> D-Fructose 6-phosphate + Orthophosphate (R00762, EC 3.1.3.11). Catalysed by fructose-1,6-bisphosphatase I: PP1Y_Mpl7755; fructose-1,6-bisphosphatase II / sedoheptulose-1,7-bisphosphatase: PP1Y_AT35871.
  D-Fructose 6-phosphate => D-Fructose 1,6-bisphosphate. ATP + D-Fructose 6-phosphate <=> ADP + D-Fructose 1,6-bisphosphate (R00756, EC 2.7.1.11). Catalysed by 6-phosphofructokinase 2: PP1Y_AT18091, PP1Y_AT24049.
  L-Serine => 5,10-Methylenetetrahydromethanopterin. L-Serine + 5,6,7,8-Tetrahydromethanopterin <=> 5,10-Methylenetetrahydromethanopterin + Glycine + H2O (R09099, EC 2.1.2.1). Catalysed by glycine hydroxymethyltransferase: PP1Y_AT24830.
  2-Phospho-D-glycerate <=> 3-Phospho-D-glycerate (R01518, EC 5.4.2.11). Catalysed by 2,3-bisphosphoglycerate-dependent phosphoglycerate mutase: PP1Y_AT710.
  Formate => CO2. Formate + NAD+ <=> H+ + CO2 + NADH (R00519, EC 1.17.1.9). Catalysed by formate dehydrogenase major subunit: PP1Y_AT21382; formate dehydrogenase iron-sulfur subunit: PP1Y_AT21369; formate dehydrogenase subunit delta: PP1Y_AT21411; formate dehydrogenase subunit gamma: PP1Y_AT21359.
  Pyruvate => Phosphoenolpyruvate. ATP + Pyruvate + H2O <=> AMP + Phosphoenolpyruvate + Orthophosphate (R00199, EC 2.7.9.2). Catalysed by pyruvate, water dikinase: PP1Y_AT23513.
  Methylamine => Formaldehyde. Methylamine + H2O + 2 Amicyanin <=> Formaldehyde + Ammonia + 2 Reduced amicyanin + 2 H+ (R00606, EC 1.4.9.1). Catalysed by methylamine dehydrogenase light chain: PP1Y_Mpl7173; methylamine dehydrogenase heavy chain: PP1Y_Mpl7192.
  S-(Hydroxymethyl)glutathione => S-Formylglutathione. S-(Hydroxymethyl)glutathione + NAD+ <=> S-Formylglutathione + NADH + H+ (R06983, EC 1.1.1.284). Catalysed by S-(hydroxymethyl)glutathione dehydrogenase / alcohol dehydrogenase: PP1Y_AT9397, PP1Y_Mpl3283.
  S-Formylglutathione => Formate. S-Formylglutathione + H2O <=> Formate + Glutathione (R00527, EC 3.1.2.12). Catalysed by S-formylglutathione hydrolase: PP1Y_AT9409.

Modules complete in this genome:
  Serine biosynthesis, glycerate-3P => serine (M00020)
